A KEGG organism pathway
Organism: Latilactobacillus curvatus (Prokaryotes > Bacteria > Bacilli > Latilactobacillus)
The steps and any description are KEGG's general ones. This genome's genes are matched to them by orthology.

## Genes
FBA2_08575: preprotein translocase subunit SecE [K03073]
FBA2_07120: preprotein translocase subunit SecG [K03075]
FBA2_08935: preprotein translocase subunit SecY [K03076]
FBA2_01940: preprotein translocase subunit YajC [K03210]
FBA2_00545: hypothetical protein [K03217]
FBA2_06970: insertase [K03217]
FBA2_02735: preprotein translocase subunit SecA [K03070; EC 7.4.2.8]
FBA2_03640: signal recognition particle-docking protein FtsY [K03110]
FBA2_03725: signal recognition particle protein [K03106; EC 3.6.5.4]

The pathway described above: Bacterial secretion system - Latilactobacillus curvatus
KEGG pathway lcv03070
Class: Environmental Information Processing > Membrane transport

Gram-negative bacteria secrete a wide range of proteins whose functions include biogenesis of organelles, such as pilli and flagella, nutrient acquisition, virulence, and efflux of drugs and other toxins. Six distinct secretion systems have been shown to mediate protein export through the inner and outer membranes of Gram-negative bacteria. These pathways are highly conserved throughout the Gram-negative bacterial species. In Gram-positive bacteria, secreted proteins are commonly translocated across the single membrane by the Sec pathway or the two-arginine (Tat) pathway.
